Protein homeostasis > proteolysis > cysteine-type peptidase activities > C1-class protease (Papain)
Quercus lobata, MapMan bin assignment (PLAZA 5.0)

Identifier: 19.4.1.1
Parent bin: Protein homeostasis > proteolysis > cysteine-type peptidase activities

Genes assigned to this bin (31):
- CEP1 (Cysteine proteinases superfamily protein)
- LOC115968249 (cysteine protease RD19A-like)
- LOC115968365 (thiol protease aleurain-like)
- LOC115968559 (cysteine protease XCP1-like)
- LOC115969333 (cysteine proteinase RD21A-like)
- LOC115974141 (probable cysteine protease RD21B)
- LOC115974415 (zingipain-2-like)
- LOC115974428 (cysteine proteinase 15A-like)
- LOC115974699 (cysteine protease XCP1-like)
- LOC115979274 (vignain-like)
- LOC115983992 (ervatamin-B-like)
- LOC115984033 (zingipain-2-like)
- LOC115985422 (zingipain-2-like)
- LOC115988499 (zingipain-1-like)
- LOC115992398 (senescence-specific cysteine protease SAG39-like)
- LOC115994042 (cysteine protease XCP1-like)
- LOC115994765 (cysteine proteinase1)
- QL01p026787
- QL04p049631
- QL04p051098
- QL04p051257
- QL04p051314
- QL04p051395
- QL04p051498
- QL04p053303
- QL05p040675
- QL05p046184
- QL08p041376
- QL08p041481
- QL08p041514
- QL08p053902
